A KEGG organism pathway
Organism: Pantoea eucrina (Prokaryotes > Bacteria > Enterobacteria > Pantoea)
Projected from a reference pathway through KEGG orthologs, so not all of it need apply to this organism.

Reactions
  O-1-Alk-1-enyl-2-acyl-sn-glycero-3-phosphoethanolamine => 1-(1-Alkenyl)-sn-glycero-3-phosphoethanolamine. O-1-Alk-1-enyl-2-acyl-sn-glycero-3-phosphoethanolamine + H2O <=> 1-(1-Alkenyl)-sn-glycero-3-phosphoethanolamine + Carboxylate (R07379, EC 3.1.1.4). Catalysed by phospholipase A1/A2: pldA (LAC65_00530).
  1-Radyl-2-acyl-sn-glycero-3-phosphocholine => 1-Organyl-2-lyso-sn-glycero-3-phosphocholine. 1-Radyl-2-acyl-sn-glycero-3-phosphocholine + H2O <=> 1-Organyl-2-lyso-sn-glycero-3-phosphocholine + Carboxylate (R07387, EC 3.1.1.4). Catalysed by phospholipase A1/A2: pldA.

This pathway is Ether lipid metabolism - Pantoea eucrina.
KEGG pathway per00565
Class: Metabolism > Lipid metabolism
